Organism: Mus musculus (translated from human by orthology)

Regulation collected from pathway and interaction resources:
Prkcz (Protein kinase C zeta type) acts on [this gene product] [HINT, HPRD, IntAct, Lit-BM-17, PhosphoPoint, SPIKE, Wang; PMID 11260256, 14676191, 17057644, 25852190, 32707033, 33961781]
Prkci (Protein kinase C iota type) acts on [this gene product] [HINT, HPRD, InnateDB, IntAct, Lit-BM-17, PhosphoPoint, SPIKE, Wang; PMID 11260256, 14676191, 30217970, 17145710]
Cdc42 (Cell division control protein 42 homolog) activates [this gene product] [HINT, HPRD, InnateDB, IntAct, Lit-BM-17, SPIKE, Wang; PMID 11260256, 14676191, 17145710]
Binding partners, no direction known: Rac2 [HPRD, InnateDB, Lit-BM-17, SPIKE; PMID 11260256, 17145710]

Target: Pard6g
Identifier: Q9JK84
Protein name: Partitioning defective 6 homolog gamma